Biotin biosynthesis in Acinetobacter parvus DSM 16617 = CIP 108168

Class: Cofactor biosynthesis. Proteins placed by automatic annotation (unreviewed entries).

Sub-pathway: 7,8-diaminononanoate from 8-amino-7-oxononanoate (SAM route)
Step 1 of 1: adenosylmethionine--8-amino-7-oxononanoate transaminase (EC 2.6.1.62). Genes: bioA (F988_02130, N8RQ76)
  (8S)-8-amino-7-oxononanoate + S-adenosyl-L-methionine = S-adenosyl-4-methylsulfanyl-2-oxobutanoate + (7R,8S)-7,8-diammoniononanoate [RHEA:16861]

Sub-pathway: biotin from 7,8-diaminononanoate
Step 1 of 2: dethiobiotin synthase (EC 6.3.3.3). Genes: bioD (F988_02127, N8QAB2)
  (7R,8S)-7,8-diammoniononanoate + CO2 + ATP = (4R,5S)-dethiobiotin + ADP + phosphate + 3 H(+) [RHEA:15805]
  (7R,8S)-8-amino-7-(carboxyamino)nonanoate + ATP = (4R,5S)-dethiobiotin + ADP + phosphate + H(+) [RHEA:63684]
Step 2 of 2: biotin synthase (EC 2.8.1.6). Genes: bioB (F988_01412, N8RS55)
  (4R,5S)-dethiobiotin + (sulfur carrier)-SH + 2 reduced [2Fe-2S]-[ferredoxin] + 2 S-adenosyl-L-methionine = (sulfur carrier)-H + biotin + 2 5'-deoxyadenosine + 2 L-methionine + 2 oxidized [2Fe-2S]-[ferredoxin] [RHEA:22060]

Not placed at a step:
Member: malonyl-[acyl-carrier protein] O-methyltransferase (EC 2.1.1.197). Genes: bioC (F988_02128, N8RNL3)
  malonyl-[ACP] + S-adenosyl-L-methionine = malonyl-[ACP] methyl ester + S-adenosyl-L-homocysteine [RHEA:17105]
